Organism: Carica papaya
Source: MapMan bin assignment (PLAZA 5.0)

Genes assigned to this bin (1):
- Cpa.g.sc54.84

MapMan bin: Protein homeostasis > ubiquitin-proteasome system > 26S proteasome > 20S core particle > beta-type components > component beta type-4
Identifier: 19.2.5.1.2.4
Parent bin: Protein homeostasis > ubiquitin-proteasome system > 26S proteasome > 20S core particle > beta-type components
